Beta-alanine metabolism in Halomonas campaniensis LS21
Subsystem of AGORA2 Halomonas campaniensis LS21, a genome-scale metabolic model of Halomonas campaniensis LS21, version 2.01. It holds 5 reactions and 9 genes.
Reactions are grouped by the subsystem they have in other AGORA2 strains.

1. Aminobutyraldehyde Dehydrogenase, EC 1.2.1.-, 1.2.1.19, 1.2.1.3
   4-Aminobutanal + H2O + NAD+ => 4-Aminobutanoate + 2 H+ + NADH  (cytoplasm)
   Genes: FF32_RS01605 or FF32_RS05680 or FF32_RS03260 or FF32_RS01885 or FF32_RS04385 or FF32_RS03670

2. 4-Aminobutyraldehyde:nad[c]+ oxidoreductase, EC 1.2.1.3
   4-Aminobutanal + H2O + NADP+ <=> 4-Aminobutanoate + 2 H+ + NADPH  (cytoplasm)
   Genes: FF32_RS01605 or FF32_RS03260 or FF32_RS05680 or FF32_RS01885 or FF32_RS03670 or FF32_RS04385

3. Aspartate 1-Decarboxylase, EC 4.1.1.11, 4.1.1.15
   L-aspartate + H+ => beta-alanine + CO2  (cytoplasm)
   Genes: FF32_RS07795

4. B-alanine-pyruvate aminotransferase, EC 2.6.1.18
   beta-alanine + Pyruvate <=> L-alanine + 3-oxopropanoate  (cytoplasm)
   Genes: FF32_RS03595 or FF32_RS03675

5. Beta-Aminopropion Aldehyde:NAD+ Oxidoreductase
   beta-Aminopropion aldehyde + H2O + NAD+ => beta-alanine + 2 H+ + NADH  (cytoplasm)
   Genes: FF32_RS01885 or FF32_RS03670 or FF32_RS04385 or FF32_RS01605 or FF32_RS03260 or FF32_RS05680

Genes: FF32_RS01605, FF32_RS05680, FF32_RS03260, FF32_RS01885, FF32_RS04385, FF32_RS03670, FF32_RS03595, FF32_RS03675, FF32_RS07795